A KEGG organism pathway
Organism: Denitrificimonas caeni (Prokaryotes > Bacteria > other Gammaproteobacteria > Denitrificimonas)
Genes are placed on KEGG's reference pathway by orthology. The organism may not use every step.

Reaction sequence 1 (genes listed for only part of it)
Step 1: D-Glyceraldehyde 3-phosphate + Pyruvate <=> 1-Deoxy-D-xylulose 5-phosphate. Pyruvate + D-Glyceraldehyde 3-phosphate <=> 1-Deoxy-D-xylulose 5-phosphate + CO2 (R05636, EC 2.2.1.7). Catalysed by 1-deoxy-D-xylulose-5-phosphate synthase: dxs (O6P33_12760).
Step 2: 1-Deoxy-D-xylulose 5-phosphate => 2-C-Methyl-D-erythritol 4-phosphate. 2-C-Methyl-D-erythritol 4-phosphate + NADP+ <=> 1-Deoxy-D-xylulose 5-phosphate + NADPH + H+ (R05688, EC 1.1.1.267). Catalysed by 1-deoxy-D-xylulose-5-phosphate reductoisomerase: ispC (O6P33_11555).
Step 3: 2-C-Methyl-D-erythritol 4-phosphate => 4-(Cytidine 5'-diphospho)-2-C-methyl-D-erythritol. 2-C-Methyl-D-erythritol 4-phosphate + CTP <=> 4-(Cytidine 5'-diphospho)-2-C-methyl-D-erythritol + Diphosphate (R05633, EC 2.7.7.60). Catalysed by 2-C-methyl-D-erythritol 4-phosphate cytidylyltransferase: ispD (O6P33_07095).
Step 4: 4-(Cytidine 5'-diphospho)-2-C-methyl-D-erythritol => 2-Phospho-4-(cytidine 5'-diphospho)-2-C-methyl-D-erythritol. 4-(Cytidine 5'-diphospho)-2-C-methyl-D-erythritol + ATP <=> 2-Phospho-4-(cytidine 5'-diphospho)-2-C-methyl-D-erythritol + ADP (R05634, EC 2.7.1.148). Catalysed by 4-diphosphocytidyl-2-C-methyl-D-erythritol kinase: ispE (O6P33_05370).
Step 5: 2-Phospho-4-(cytidine 5'-diphospho)-2-C-methyl-D-erythritol => 2-C-Methyl-D-erythritol 2,4-cyclodiphosphate. 2-Phospho-4-(cytidine 5'-diphospho)-2-C-methyl-D-erythritol <=> 2-C-Methyl-D-erythritol 2,4-cyclodiphosphate + CMP (R05637, EC 4.6.1.12). Catalysed by 2-C-methyl-D-erythritol 2,4-cyclodiphosphate synthase: ispF (O6P33_07120).
Step 6: 2-C-Methyl-D-erythritol 2,4-cyclodiphosphate => 1-Hydroxy-2-methyl-2-butenyl 4-diphosphate. 2-C-Methyl-D-erythritol 2,4-cyclodiphosphate + 2 Reduced ferredoxin <=> 1-Hydroxy-2-methyl-2-butenyl 4-diphosphate + H2O + 2 Oxidized ferredoxin (R08689, EC 1.17.7.1). Catalysed by (E)-4-hydroxy-3-methylbut-2-enyl-diphosphate synthase: ispG (O6P33_06465). Alternatively: 1-Hydroxy-2-methyl-2-butenyl 4-diphosphate + H2O + Oxidized flavodoxin <=> 2-C-Methyl-D-erythritol 2,4-cyclodiphosphate + Reduced flavodoxin (R10859, EC 1.17.7.3). Catalysed by (E)-4-hydroxy-3-methylbut-2-enyl-diphosphate synthase: ispG.
Step 7: 1-Hydroxy-2-methyl-2-butenyl 4-diphosphate => Isopentenyl diphosphate. 1-Hydroxy-2-methyl-2-butenyl 4-diphosphate + 2 Reduced ferredoxin + 2 H+ <=> Isopentenyl diphosphate + 2 Oxidized ferredoxin + H2O (R05884, EC 1.17.7.4). Catalysed by 4-hydroxy-3-methylbut-2-en-1-yl diphosphate reductase: ispH (O6P33_04720).
Step 8: Isopentenyl diphosphate <=> Dimethylallyl diphosphate. Reaction R01123. No gene is listed for this step.

Reaction sequence 2
Step 1: Dimethylallyl diphosphate + Isopentenyl diphosphate => Geranyl diphosphate. Dimethylallyl diphosphate + Isopentenyl diphosphate <=> Diphosphate + Geranyl diphosphate (R01658, EC 2.5.1.1). Catalysed by geranylgeranyl diphosphate synthase, type II: ispA (O6P33_03430).
Step 2: Geranyl diphosphate + Isopentenyl diphosphate => trans,trans-Farnesyl diphosphate. Geranyl diphosphate + Isopentenyl diphosphate <=> Diphosphate + trans,trans-Farnesyl diphosphate (R02003, EC 2.5.1.10). Catalysed by geranylgeranyl diphosphate synthase, type II: ispA.
Step 3: trans,trans-Farnesyl diphosphate + Isopentenyl diphosphate => Geranylgeranyl diphosphate. trans,trans-Farnesyl diphosphate + Isopentenyl diphosphate <=> Diphosphate + Geranylgeranyl diphosphate (R02061, EC 2.5.1.29). Catalysed by geranylgeranyl diphosphate synthase, type II: ispA.

Further reactions
* Acetyl-CoA <=> Acetoacetyl-CoA. 2 Acetyl-CoA <=> CoA + Acetoacetyl-CoA (R00238, EC 2.3.1.9). Catalysed by acetyl-CoA C-acetyltransferase: O6P33_11670, O6P33_11910, bktB (O6P33_07830).
* trans-Anhydromevalonate 5-phosphate => Isopentenyl phosphate. trans-Anhydromevalonate 5-phosphate <=> Isopentenyl phosphate + CO2 (R12895, EC 4.1.1.126). Catalysed by flavin prenyltransferase: ubiX (O6P33_03455).
* 1-Hydroxy-2-methyl-2-butenyl 4-diphosphate => Dimethylallyl diphosphate. Dimethylallyl diphosphate + 2 Oxidized ferredoxin + H2O <=> 1-Hydroxy-2-methyl-2-butenyl 4-diphosphate + 2 Reduced ferredoxin + 2 H+ (R08210, EC 1.17.7.4). Catalysed by 4-hydroxy-3-methylbut-2-en-1-yl diphosphate reductase: ispH.
* trans,trans-Farnesyl diphosphate => di-trans,poly-cis-Undecaprenyl diphosphate. trans,trans-Farnesyl diphosphate + 8 Isopentenyl diphosphate <=> di-trans,poly-cis-Undecaprenyl diphosphate + 8 Diphosphate (R06447, EC 2.5.1.31). Catalysed by undecaprenyl diphosphate synthase: uppS (O6P33_11565).
* trans,trans-Farnesyl diphosphate => all-trans-Octaprenyl diphosphate. trans,trans-Farnesyl diphosphate + 5 Isopentenyl diphosphate <=> all-trans-Octaprenyl diphosphate + 5 Diphosphate (R09248, EC 2.5.1.90). Catalysed by octaprenyl-diphosphate synthase: O6P33_11780.

This pathway is Terpenoid backbone biosynthesis - Denitrificimonas caeni.
KEGG pathway dce00900
Class: Metabolism > Metabolism of terpenoids and polyketides

Terpenoids, also known as isoprenoids, are a large class of natural products consisting of isoprene (C5) units. There are two biosynthetic pathways, the mevalonate pathway and the non-mevalonate pathway or the MEP/DOXP pathway, for the terpenoid building blocks: isopentenyl diphosphate (IPP) and dimethylallyl diphosphate (DMAPP). The action of prenyltransferases then generates higher-order building blocks: geranyl diphosphate (GPP), farsenyl diphosphate (FPP), and geranylgeranyl diphosphate (GGPP), which are the precursors of monoterpenoids (C10), sesquiterpenoids (C15), and diterpenoids (C20), respectively. Condensation of these building blocks gives rise to the precursors of sterols (C30) and carotenoids (C40). The MEP/DOXP pathway is absent in higher animals and fungi, but in green plants the MEP/DOXP and mevalonate pathways co-exist in separate cellular compartments. The MEP/DOXP pathway, operating in the plastids, is responsible for the formation of essential oil monoterpenes and linalyl acetate, some sesquiterpenes, diterpenes, and carotenoids and phytol. The mevalonate pathway, operating in the cytosol, gives rise to triterpenes, sterols, and most sesquiterpenes.
